DNA replication in Nocardiopsis gilva YIM 90087

Class: Genetic information processing. Proteins placed by automatic annotation (unreviewed entries).

Member: ribonucleoside-diphosphate reductase (EC 1.17.4.1). Genes: CDO52_01025 (A0A223S0A3), CDO52_01020 (A0A223S0B1)
  a 2'-deoxyribonucleoside 5'-diphosphate + [thioredoxin]-disulfide + H2O = a ribonucleoside 5'-diphosphate + [thioredoxin]-dithiol [RHEA:23252]
